One subsystem of EMBL GEMs Actinopolyspora halophila DSM 43834, a genome-scale metabolic model of Actinopolyspora halophila DSM 43834: 5 reactions and 4 genes.
The model file names no subsystems; reactions are grouped by the subsystem or pathway that their identifiers have in BiGG, VMH, KEGG or MetaCyc, so a group may be only a fragment of its pathway.

1. 4 hydroxyphenylacetate 3 monooxygenase FADH2, EC 1.14.14.9
   Flavin adenine dinucleotide reduced + O2 + 4-Hydroxyphenylacetate → Flavin adenine dinucleotide oxidized + H2O + 3-4-Dihydroxyphenylacetate  (cytosol)
   Genes: WP_017973693.1

2. 3 4 dihydroxyphenylacetate 2 3 dioxygenase, EC 1.13.11.15
   O2 + 3-4-Dihydroxyphenylacetate → H+ + 2-Hydroxy-5-carboxymethylmuconate-Semialdehyde  (cytosol)

3. 4 carboxy 2 hydroxymuconate 6 semialdehyde dehydrogenase, EC 1.2.1.60
   H2O + Nicotinamide adenine dinucleotide + 2-Hydroxy-5-carboxymethylmuconate-Semialdehyde → 2 H+ + Nicotinamide adenine dinucleotide - reduced + 5-Carboxymethyl-2-hydroxymuconate  (cytosol)
   Genes: WP_026152552.1

4. 4 hydroxyphenylacetate 3 monooxygenase nadh, EC 1.14.14.9
   H+ + Nicotinamide adenine dinucleotide - reduced + O2 + 4-Hydroxyphenylacetate → H2O + Nicotinamide adenine dinucleotide + 3-4-Dihydroxyphenylacetate  (cytosol)
   Genes: WP_017973693.1

5. 5 carboxy 2 oxohept 3 enedioate decarboxylation
   H+ + 5-Carboxy-2-oxohept-3-enedioate → CO2 + 2-Hydroxyhepta-2-4-dienedioate  (cytosol)
   Genes: WP_017973971.1 or WP_017975308.1

Genes: WP_017973693.1, WP_026152552.1, WP_017973971.1, WP_017975308.1

Subsystem: 4 hydroxyphenylacetate catabolism